Organism: Heliomicrobium undosum. Proteins placed by automatic annotation (unreviewed entries).

Sub-pathway: propanoate from L-threonine
Step 1 of 4: threonine ammonia-lyase (EC 4.3.1.19). Genes: GTO91_06140 (A0A845L111)
  L-threonine = 2-oxobutanoate + NH4(+) [RHEA:22108]

Pathway: L-threonine degradation via propanoate pathway (amino-acid degradation) in Heliomicrobium undosum.
